Phenylalanine metabolism - Nitrosomonas ureae
KEGG pathway nur00360
Organism: Nitrosomonas ureae (Prokaryotes > Bacteria > Betaproteobacteria > Nitrosomonas)
Derived from the reference map by orthology, which does not show that the pathway is active here.
Class: Metabolism > Amino acid metabolism

[Reactions]
* Phenylpyruvate <=> L-Phenylalanine. L-Phenylalanine + 2-Oxoglutarate <=> Phenylpyruvate + L-Glutamate (R00694, EC 2.6.1.1, 2.6.1.9). Catalysed by aspartate aminotransferase: ATY38_12735; histidinol-phosphate aminotransferase: ATY38_07365, ATY38_08470.
* D-Phenylalanine <=> Phenylpyruvate. D-Phenylalanine + 2-Oxoglutarate <=> Phenylpyruvate + D-Glutamate (R01582, EC 2.6.1.21). Catalysed by D-alanine transaminase: ATY38_00240.
* Phenylethyl alcohol <=> Phenylacetaldehyde. Phenylethyl alcohol + NAD+ <=> Phenylacetaldehyde + NADH + H+ (R02611, EC 1.1.1.90). Catalysed by aryl-alcohol dehydrogenase: ATY38_06910.
